Gut microbiome atlas model msp_0747: Streptomycin biosynthesis
Organism: unclassified Oscillospiraceae (metagenomic species pangenome msp_0747)
5 reactions.
The model file names no subsystems; reactions are grouped by the subsystem or pathway that their identifiers have in BiGG, VMH, KEGG or MetaCyc, so a group may be only a fragment of its pathway.

1. ATP:D-glucose 6-phosphotransferase, EC 2.7.1.1, 2.7.1.2
   ATP + D-Glucose → ADP + D-glucose-6-phosphate  (cytosol)

2. myo-Inositol:NAD+ 2-oxidoreductase, EC 1.1.1.18
   NADH + H+ + 2-Inosose → NAD + L-Inositol  (cytosol)

3. 1D-myo-Inositol 3-phosphate phosphahydrolase, EC 3.1.3.25
   H2O + Inositol 3-phosphate → Phosphate + H+ + L-Inositol  (cytosol)

4. dTTP:alpha-D-glucose-1-phosphate thymidylyltransferase, EC 2.7.7.24, 2.7.7.33
   Glucose-1-phosphate + TTP ⇌ PPi + dTDPglucose  (cytosol)

5. dTDPglucose 4,6-hydro-lyase, EC 4.2.1.46
   dTDPglucose → H2O + dTDP-4-oxo-6-deoxy-D-glucose  (cytosol)